Peptidoglycan recycling in Azonexus fungiphilus

Class: Cell wall biogenesis. Proteins placed by automatic annotation (unreviewed entries).

Member: UDP-N-acetylmuramate L-alanyl-gamma-D-glutamyl-meso-2,6-diaminoheptanedioate ligase (EC 6.3.2.45). Genes: mpl (DFR40_0022, A0A495WQY7)
  UDP-N-acetyl-alpha-D-muramate + L-alanyl-gamma-D-glutamyl-meso-2,6-diaminopimelate + ATP = UDP-N-acetyl-alpha-D-muramoyl-L-alanyl-gamma-D-glutamyl-meso-2,6-diaminopimelate + ADP + phosphate + H(+) [RHEA:29563]
Other members. Genes: nagZ (DFR40_0670, A0A495WIH3)
